One subsystem of AGORA2 Raoultella planticola ATCC 33531, a genome-scale metabolic model of Raoultella planticola ATCC 33531, version 2.01: 17 reactions and 17 genes.

- L-aspartate + H2O + O2 -> Hydrogen peroxide + Ammonium + Oxaloacetate in the cytosol. L-aspartate oxidase (EC 1.4.3.16), encoded by g.242501.CDS.2476.
- L-aspartate + O2 -> Hydrogen peroxide + H+ + Iminoaspartate in the cytosol. L-aspartate oxidase (EC 1.4.3.16), encoded by g.242501.CDS.2476.
- Dihydroxyacetone phosphate + Iminoaspartate -> 2 H2O + phosphate + quinolinate(2-) in the cytosol. quinolinate synthase (EC 4.1.99.-), encoded by g.242501.CDS.4881.
- 2 H+ + 5-Phospho-alpha-D-ribose 1-diphosphate + quinolinate(2-) -> CO2 + Nicotinate D-ribonucleotide + Diphosphate in the cytosol. Nicotinate-Nucleotide Diphosphorylase (Carboxylating) (EC 2.4.2.19), encoded by g.242501.CDS.652.
- ATP + H+ + Nicotinate D-ribonucleotide -> Deamino-NAD+ + Diphosphate in the cytosol. Nicotinate-Nucleotide Adenylyltransferase (EC 2.7.7.1, 2.7.7.18), encoded by g.242501.CDS.4336 or g.242501.CDS.4336.
- ATP + Deamino-NAD+ + Ammonium -> AMP + H+ + NAD+ + Diphosphate in the cytosol. NAD synthase (nh3) (EC 6.3.1.5, 6.3.5.1), encoded by g.242501.CDS.4122.
- 5,6-Dimethylbenzimidazole + Nicotinate D-ribonucleotide -> N1-(5-Phospho-alpha-D-ribosyl)-5,6-dimethylbenzimidazole + H+ + Nicotinate in the cytosol. Nicotinate-nucleotide dimethylbenzimidazole phosphoribosyltransferase (EC 2.4.2.21), encoded by g.242501.CDS.2139.
- H+ + Nicotinate + 5-Phospho-alpha-D-ribose 1-diphosphate -> Nicotinate D-ribonucleotide + Diphosphate in the cytosol. NAPRTase (EC 2.4.2.11), encoded by g.242501.CDS.4631.
- H2O + Nicotinate D-ribonucleotide -> Nicotinate D-ribonucleoside + phosphate in the cytosol. Nicotinate D-Ribonucleotide Phosphohydrolase (EC 3.1.3.-, 3.1.3.5), encoded by g.242501.CDS.5207.
- H+ + Nicotinate + alpha-D-Ribose 1-phosphate <-> Nicotinate D-ribonucleoside + phosphate in the cytosol. nucleotide phosphatase (EC 2.4.2.1), encoded by g.242501.CDS.280 or g.242501.CDS.4262.
- ATP + NAD+ -> ADP + H+ + NADP+ in the cytosol. NAD Kinase (EC 2.7.1.23), encoded by g.242501.CDS.2365.
- dTTP + NAD+ -> dTDP + H+ + NADP+ in the cytosol. NAD kinase (dTTP) (EC 2.7.1.23), encoded by g.242501.CDS.2365.
- ATP + H+ + NMN -> NAD+ + Diphosphate in the cytosol. nicotinamide-nucleotide adenylyltransferase (EC 2.7.7.1, 2.7.7.18), encoded by g.242501.CDS.140 or g.242501.CDS.4336.
- ADP + H+ + NMN -> ATP + N-Ribosylnicotinamide in the cytosol. NMN phosphatase (EC 3.1.3.2), encoded by g.242501.CDS.140 or g.242501.CDS.228.
- phosphate + N-Ribosylnicotinamide <-> H+ + Nicotinamide + alpha-D-Ribose 1-phosphate in the cytosol. Purine-Nucleoside Phosphorylase (EC 2.4.2.-, 2.4.2.1), encoded by g.242501.CDS.280 or g.242501.CDS.4262.
- H2O + Nicotinamide -> Nicotinate + Ammonium in the cytosol. nicotinamidase (EC 3.5.1.19), encoded by g.242501.CDS.4673.
- NAD+ + NADPH <-> NADH + NADP+ in the cytosol. NAD(P) transhydrogenase (B-specific) (EC 1.6.1.1), encoded by g.242501.CDS.286 or g.242501.CDS.3866 or g.242501.CDS.3829.

Genes: g.242501.CDS.2476, g.242501.CDS.2365, g.242501.CDS.4122, g.242501.CDS.4631, g.242501.CDS.140, g.242501.CDS.4336, g.242501.CDS.228, g.242501.CDS.4673, g.242501.CDS.2139, g.242501.CDS.652, g.242501.CDS.280, g.242501.CDS.4262, g.242501.CDS.5207, g.242501.CDS.4881, g.242501.CDS.286, g.242501.CDS.3866, g.242501.CDS.3829

Subsystem: NAD metabolism